NAD/NADH phosphorylation and dephosphorylation

Organism: Zea mays Ki3
Source: MaizeGDB_E2P2_Ki3 E2P2 pathway table (computationally predicted pathway/genome database)

Identifier: PWY-5083
Pathway class: NAD Metabolism
Linked pathways: NAD+ -> NAD de novo biosynthesis I (from aspartate)
Evidence in the reference record: computational

Summary (from the reference record of this pathway):
General Background The pyridine nucleotides coenzymes NAD and NADP are omnipresent in all living organisms and are involved in a vast amount of reactions with an enormous variety of corresponding enzymes (>17% of all classified enzymes). The majority of these enzymes exhibit absolute stereospecificity, and use the coenzymes as acceptors for a hydride ion (H-) or an equivalent thereof originating from the reaction substrate. In most cases there is a specific interaction between the enzyme and the coenzyme, causing a change in the coenzyme stereochemistry. Based on this fact the pyridine nucleotide coenzymes are sometimes referred to as "cosubstrates" [PMID 3157549]. The dynamics and regulative aspects of both phosphorylation and desphosphorylation of NAD and NADH are not well understood. Whereas the importance of e.g. NAD(H) and NADP(H) is obvious through their close involvement in energy metabolism and reductive biosynthesis, their interconversion and the role of some of the participating enzymes requires further research. About This Pathway NAD kinases are found in all organisms indicating a crucial role for this enzyme. The enzymes have been discussed in the context of maintaining a physiological balance of reactive oxygen species (ROS) generated in mitochondria [PMID 15247403], where significant changes in the NADP+/NAD+ ratio arte observed upon oxidative stress [PMID 11337409]. On the other side a novel NADH kinase has been identified in Arabidopsis which is not associated with mitochondria and related metabolic processes. This NADH kinase has been discussed in connection with an increased metabolic flexibility of nicotinamide metabolism by uncoupling NADP+ synthesis from the redox status of the corresponding pool. However, further research is required to precisely describe its physiological role in the cell [PMID 15347288]. The interconversion of NAD+ to NAD(H) can be performed by two enzymes that are included in this pathway, the NAD(P) transhydrogenase (E.C. 1.6.1.1) where another pyridine nucleotide redox carrier is the acceptor of the hydride ion [PMID 10548498], and the NADH-ubiquinone oxidoreductase (E.C. 1.6.5.3), (also referred to as complex I), which couples oxidation of NAD(H) to the reduction of ubiquinone (and vice versa) [PMID 12837548]. The hydrolysis of NADP and NADPH in plants is carried out by corresponding phosphatases in dependence on the plant developmental stages and metabolic requirements. The NADP phosphatase activity correlates with the dormancy state of Avena sativa caryopses being involved in the maintenance of steady ratios of NADP and NADPH during seed imbibition, in spite of likewise increased NAD kinase activities [PMID 10944152]. While all of the processes and reactions mentioned so far are universal, the last two enzymes in this pathway have been described only in certain eukaryotic organisms. NADH kinase has been described only in green plants and several yeast species [PMID 15347288, 642063, 642066], and NADPH phosphatase was described only in Zea mays [PMID 16658848].

Reactions in order:
1. NAD+ + NADPH <=> NADH + NADP+ (EC 1.6.1.2, 1.6.1.1, 1.6.1.3; PYRNUTRANSHYDROGEN-RXN)
   no enzyme is linked to this step in the database
   follows step 3
2. NAD+ + ATP => H+ + NADP+ + ADP (EC 2.7.1, 2.7.1.23; NAD-KIN-RXN)
   enzyme: enzyme, encoded by Zm00029ab093750, Zm00029ab101150, Zm00029ab145640, Zm00029ab208510, Zm00029ab378410
   follows step 3
3. NADP+ + H2O => NAD+ + phosphate (EC 3.1.3.108; RXN-5822; location: periplasm (sensu Gram-negative Bacteria), cytosol)
   enzyme: nocturnin, encoded by Zm00029ab010430, Zm00029ab010440, Zm00029ab016190, Zm00029ab040660, Zm00029ab050640, Zm00029ab064270, Zm00029ab087480, Zm00029ab156910, Zm00029ab160240, Zm00029ab203890, Zm00029ab208700, Zm00029ab208730, Zm00029ab209250, Zm00029ab283750, Zm00029ab291200, Zm00029ab297180, Zm00029ab297190, Zm00029ab311760, Zm00029ab346070, Zm00029ab361710, Zm00029ab365340, Zm00029ab373120, Zm00029ab377300, Zm00029ab393730, Zm00029ab399370, Zm00029ab403520, Zm00029ab423970, Zm00029ab424010, Zm00029ab424100, Zm00029ab424180, Zm00029ab424210, Zm00029ab428690, Zm00029ab441080
   follows step 1
4. 4 H+ [out] + NAD+ [in] + a ubiquinol <=> 5 H+ [in] + NADH [in] + a ubiquinone (EC 7.1.1.2; NADH-DEHYDROG-A-RXN; location: inner membrane (sensu Gram-negative Bacteria))
   no enzyme is linked to this step in the database
5. NADH + ATP => H+ + NADPH + ADP (EC 2.7.1, 2.7.1.86; NADH-KINASE-RXN)
   no enzyme is linked to this step in the database
   follows step 6
6. NADPH + H2O => NADH + phosphate (EC 3.1.3; RXN-7703)
   no enzyme is linked to this step in the database
   follows step 4

Genes (38): Zm00029ab093750, Zm00029ab101150, Zm00029ab145640, Zm00029ab208510, Zm00029ab378410, Zm00029ab010430, Zm00029ab010440, Zm00029ab016190, Zm00029ab040660, Zm00029ab050640, Zm00029ab064270, Zm00029ab087480, Zm00029ab156910, Zm00029ab160240, Zm00029ab203890, Zm00029ab208700, Zm00029ab208730, Zm00029ab209250, Zm00029ab283750, Zm00029ab291200, Zm00029ab297180, Zm00029ab297190, Zm00029ab311760, Zm00029ab346070, Zm00029ab361710, Zm00029ab365340, Zm00029ab373120, Zm00029ab377300, Zm00029ab393730, Zm00029ab399370, Zm00029ab403520, Zm00029ab423970, Zm00029ab424010, Zm00029ab424100, Zm00029ab424180, Zm00029ab424210, Zm00029ab428690, Zm00029ab441080
